Pathway: Chlorocyclohexane and chlorobenzene degradation - Alteromonas ulvae
KEGG pathway auv00361
Organism: Alteromonas ulvae (Prokaryotes > Bacteria > other Gammaproteobacteria > Alteromonas)
Derived from the reference map by orthology, which does not show that the pathway is active here.
Only part of this genome's gene assignments is listed here.
Class: Metabolism > Xenobiotics biodegradation and metabolism

[Reactions]
  1,3,4,6-Tetrachloro-1,4-cyclohexadiene => 2,4,5-Trichloro-2,5-cyclohexadiene-1-ol. 1,3,4,6-Tetrachloro-1,4-cyclohexadiene + H2O <=> 2,4,5-Trichloro-2,5-cyclohexadiene-1-ol + Hydrochloric acid (R05369, EC 3.8.1.5). Catalysed by haloalkane dehalogenase: ACOJR9_11230.
  2,4,5-Trichloro-2,5-cyclohexadiene-1-ol => 2,5-Dichloro-2,5-cyclohexadiene-1,4-diol. 2,4,5-Trichloro-2,5-cyclohexadiene-1-ol + H2O <=> 2,5-Dichloro-2,5-cyclohexadiene-1,4-diol + Hydrochloric acid (R05370, EC 3.8.1.5). Catalysed by haloalkane dehalogenase: ACOJR9_11230.
  Chloroacetic acid => Glycolate. Chloroacetic acid + H2O <=> Glycolate + Hydrochloric acid (R05287, EC 3.8.1.2). Catalysed by 2-haloacid dehalogenase: ACOJR9_01695.
  beta-1,2,3,4,5,6-Hexachlorocyclohexane => beta-2,3,4,5,6-Pentachlorocyclohexanol. beta-1,2,3,4,5,6-Hexachlorocyclohexane + H2O <=> beta-2,3,4,5,6-Pentachlorocyclohexanol + Hydrochloric acid (R07669, EC 3.8.1.5). Catalysed by haloalkane dehalogenase: ACOJR9_11230.
  beta-2,3,4,5,6-Pentachlorocyclohexanol => beta-2,3,5,6-Tetrachloro-1,4-cyclohexanediol. beta-2,3,4,5,6-Pentachlorocyclohexanol + H2O <=> beta-2,3,5,6-Tetrachloro-1,4-cyclohexanediol + Hydrochloric acid (R07670, EC 3.8.1.5). Catalysed by haloalkane dehalogenase: ACOJR9_11230.
